Organism: Linum usitatissimum
Source: PlantRegMap (part 2 of 2)

Targets with a motif in a conserved element, continued:
Lus10022301.g, Lus10022333.g, Lus10022342.g, Lus10022356.g, Lus10022395.g, Lus10022399.g, Lus10022405.g, Lus10022431.g, Lus10022434.g, Lus10022453.g, Lus10022477.g, Lus10022547.g, Lus10022560.g, Lus10022565.g, Lus10022595.g, Lus10022597.g, Lus10022607.g, Lus10022632.g, Lus10022646.g, Lus10022654.g, Lus10022718.g, Lus10022724.g, Lus10022740.g, Lus10022752.g, Lus10022753.g,
Lus10022756.g, Lus10022763.g, Lus10022765.g, Lus10022766.g, Lus10022775.g, Lus10022780.g, Lus10022788.g, Lus10022789.g, Lus10022798.g, Lus10022813.g, Lus10022814.g, Lus10022815.g, Lus10022826.g, Lus10022849.g, Lus10022854.g, Lus10022867.g, Lus10022868.g, Lus10022882.g, Lus10022923.g, Lus10022933.g, Lus10022951.g, Lus10022986.g, Lus10023015.g, Lus10023016.g, Lus10023060.g,
Lus10023077.g, Lus10023099.g, Lus10023102.g, Lus10023103.g, Lus10023121.g, Lus10023141.g, Lus10023147.g, Lus10023170.g, Lus10023182.g, Lus10023205.g, Lus10023237.g, Lus10023238.g, Lus10023244.g, Lus10023259.g, Lus10023268.g, Lus10023298.g, Lus10023317.g, Lus10023338.g, Lus10023355.g, Lus10023366.g, Lus10023376.g, Lus10023377.g, Lus10023397.g, Lus10023400.g, Lus10023412.g,
Lus10023413.g, Lus10023440.g, Lus10023466.g, Lus10023467.g, Lus10023468.g, Lus10023506.g, Lus10023509.g, Lus10023515.g, Lus10023581.g, Lus10023583.g, Lus10023612.g, Lus10023627.g, Lus10023631.g, Lus10023637.g, Lus10023658.g, Lus10023696.g, Lus10023702.g, Lus10023703.g, Lus10023719.g, Lus10023742.g, Lus10023751.g, Lus10023753.g, Lus10023762.g, Lus10023800.g, Lus10023801.g,
Lus10023830.g, Lus10023837.g, Lus10023839.g, Lus10023854.g, Lus10023872.g, Lus10023873.g, Lus10023879.g, Lus10023902.g, Lus10023925.g, Lus10023934.g, Lus10023949.g, Lus10023982.g, Lus10024004.g, Lus10024025.g, Lus10024038.g, Lus10024052.g, Lus10024097.g, Lus10024102.g, Lus10024113.g, Lus10024144.g, Lus10024154.g, Lus10024157.g, Lus10024160.g, Lus10024180.g, Lus10024204.g,
Lus10024209.g, Lus10024211.g, Lus10024230.g, Lus10024248.g, Lus10024262.g, Lus10024310.g, Lus10024322.g, Lus10024323.g, Lus10024327.g, Lus10024333.g, Lus10024344.g, Lus10024346.g, Lus10024347.g, Lus10024371.g, Lus10024396.g, Lus10024435.g, Lus10024485.g, Lus10024488.g, Lus10024516.g, Lus10024521.g, Lus10024530.g, Lus10024556.g, Lus10024563.g, Lus10024597.g, Lus10024599.g,
Lus10024625.g, Lus10024643.g, Lus10024655.g, Lus10024659.g, Lus10024661.g, Lus10024668.g, Lus10024682.g, Lus10024725.g, Lus10024738.g, Lus10024768.g, Lus10024773.g, Lus10024805.g, Lus10024829.g, Lus10024833.g, Lus10024847.g, Lus10024848.g, Lus10024850.g, Lus10024856.g, Lus10024860.g, Lus10024862.g, Lus10024878.g, Lus10024879.g, Lus10024885.g, Lus10024912.g, Lus10024942.g,
Lus10024958.g, Lus10024959.g, Lus10024973.g, Lus10024979.g, Lus10024982.g, Lus10025026.g, Lus10025032.g, Lus10025057.g, Lus10025059.g, Lus10025069.g, Lus10025079.g, Lus10025137.g, Lus10025140.g, Lus10025209.g, Lus10025232.g, Lus10025237.g, Lus10025239.g, Lus10025240.g, Lus10025271.g, Lus10025294.g, Lus10025350.g, Lus10025381.g, Lus10025397.g, Lus10025432.g, Lus10025436.g,
Lus10025442.g, Lus10025454.g, Lus10025459.g, Lus10025479.g, Lus10025490.g, Lus10025502.g, Lus10025518.g, Lus10025526.g, Lus10025558.g, Lus10025605.g, Lus10025614.g, Lus10025651.g, Lus10025667.g, Lus10025688.g, Lus10025692.g, Lus10025698.g, Lus10025737.g, Lus10025816.g, Lus10025822.g, Lus10025833.g, Lus10025856.g, Lus10025871.g, Lus10025890.g, Lus10025898.g, Lus10025989.g,
Lus10026001.g, Lus10026027.g, Lus10026035.g, Lus10026036.g, Lus10026050.g, Lus10026088.g, Lus10026097.g, Lus10026100.g, Lus10026101.g, Lus10026103.g, Lus10026125.g, Lus10026155.g, Lus10026199.g, Lus10026222.g, Lus10026241.g, Lus10026275.g, Lus10026282.g, Lus10026313.g, Lus10026351.g, Lus10026361.g, Lus10026388.g, Lus10026395.g, Lus10026404.g, Lus10026410.g, Lus10026429.g,
Lus10026465.g, Lus10026477.g, Lus10026493.g, Lus10026504.g, Lus10026505.g, Lus10026521.g, Lus10026564.g, Lus10026567.g, Lus10026595.g, Lus10026602.g, Lus10026608.g, Lus10026614.g, Lus10026670.g, Lus10026671.g, Lus10026672.g, Lus10026673.g, Lus10026696.g, Lus10026729.g, Lus10026749.g, Lus10026774.g, Lus10026824.g, Lus10026839.g, Lus10026863.g, Lus10026880.g, Lus10026980.g,
Lus10027042.g, Lus10027091.g, Lus10027113.g, Lus10027133.g, Lus10027152.g, Lus10027158.g, Lus10027172.g, Lus10027179.g, Lus10027183.g, Lus10027189.g, Lus10027192.g, Lus10027193.g, Lus10027197.g, Lus10027199.g, Lus10027204.g, Lus10027281.g, Lus10027282.g, Lus10027289.g, Lus10027292.g, Lus10027295.g, Lus10027309.g, Lus10027318.g, Lus10027321.g, Lus10027342.g, Lus10027347.g,
Lus10027379.g, Lus10027403.g, Lus10027428.g, Lus10027458.g, Lus10027510.g, Lus10027513.g, Lus10027515.g, Lus10027532.g, Lus10027533.g, Lus10027537.g, Lus10027541.g, Lus10027609.g, Lus10027621.g, Lus10027633.g, Lus10027646.g, Lus10027662.g, Lus10027706.g, Lus10027730.g, Lus10027742.g, Lus10027744.g, Lus10027776.g, Lus10027778.g, Lus10027798.g, Lus10027802.g, Lus10027803.g,
Lus10027804.g, Lus10027812.g, Lus10027826.g, Lus10027863.g, Lus10027866.g, Lus10027879.g, Lus10027886.g, Lus10027952.g, Lus10027968.g, Lus10027972.g, Lus10027979.g, Lus10027986.g, Lus10027990.g, Lus10027993.g, Lus10027998.g, Lus10028038.g, Lus10028056.g, Lus10028111.g, Lus10028169.g, Lus10028175.g, Lus10028179.g, Lus10028207.g, Lus10028210.g, Lus10028225.g, Lus10028255.g,
Lus10028282.g, Lus10028301.g, Lus10028309.g, Lus10028333.g, Lus10028341.g, Lus10028352.g, Lus10028374.g, Lus10028445.g, Lus10028459.g, Lus10028469.g, Lus10028480.g, Lus10028496.g, Lus10028555.g, Lus10028582.g, Lus10028589.g, Lus10028591.g, Lus10028592.g, Lus10028599.g, Lus10028603.g, Lus10028627.g, Lus10028657.g, Lus10028661.g, Lus10028671.g, Lus10028676.g, Lus10028685.g,
Lus10028699.g, Lus10028708.g, Lus10028719.g, Lus10028754.g, Lus10028787.g, Lus10028794.g, Lus10028796.g, Lus10028803.g, Lus10028822.g, Lus10028854.g, Lus10028856.g, Lus10028909.g, Lus10028913.g, Lus10028957.g, Lus10028963.g, Lus10028967.g, Lus10028972.g, Lus10029001.g, Lus10029011.g, Lus10029042.g, Lus10029067.g, Lus10029070.g, Lus10029071.g, Lus10029099.g, Lus10029114.g,
Lus10029122.g, Lus10029127.g, Lus10029131.g, Lus10029143.g, Lus10029191.g, Lus10029216.g, Lus10029220.g, Lus10029252.g, Lus10029266.g, Lus10029270.g, Lus10029273.g, Lus10029283.g, Lus10029289.g, Lus10029326.g, Lus10029336.g, Lus10029340.g, Lus10029363.g, Lus10029420.g, Lus10029432.g, Lus10029495.g, Lus10029574.g, Lus10029582.g, Lus10029591.g, Lus10029593.g, Lus10029613.g,
Lus10029665.g, Lus10029731.g, Lus10029733.g, Lus10029760.g, Lus10029772.g, Lus10029795.g, Lus10029853.g, Lus10029869.g, Lus10029870.g, Lus10029886.g, Lus10029889.g, Lus10029900.g, Lus10029902.g, Lus10029925.g, Lus10029930.g, Lus10029944.g, Lus10029975.g, Lus10029990.g, Lus10029996.g, Lus10030025.g, Lus10030026.g, Lus10030029.g, Lus10030034.g, Lus10030088.g, Lus10030095.g,
Lus10030098.g, Lus10030129.g, Lus10030130.g, Lus10030153.g, Lus10030212.g, Lus10030225.g, Lus10030227.g, Lus10030242.g, Lus10030243.g, Lus10030247.g, Lus10030249.g, Lus10030250.g, Lus10030268.g, Lus10030275.g, Lus10030301.g, Lus10030309.g, Lus10030346.g, Lus10030349.g, Lus10030379.g, Lus10030389.g, Lus10030402.g, Lus10030403.g, Lus10030423.g, Lus10030433.g, Lus10030443.g,
Lus10030449.g, Lus10030503.g, Lus10030526.g, Lus10030585.g, Lus10030586.g, Lus10030606.g, Lus10030614.g, Lus10030615.g, Lus10030651.g, Lus10030665.g, Lus10030666.g, Lus10030679.g, Lus10030694.g, Lus10030698.g, Lus10030729.g, Lus10030749.g, Lus10030804.g, Lus10030809.g, Lus10030811.g, Lus10030820.g, Lus10030874.g, Lus10030883.g, Lus10030904.g, Lus10030915.g, Lus10030935.g,
Lus10031005.g, Lus10031013.g, Lus10031069.g, Lus10031080.g, Lus10031084.g, Lus10031085.g, Lus10031087.g, Lus10031108.g, Lus10031143.g, Lus10031150.g, Lus10031158.g, Lus10031178.g, Lus10031203.g, Lus10031219.g, Lus10031240.g, Lus10031247.g, Lus10031256.g, Lus10031257.g, Lus10031259.g, Lus10031266.g, Lus10031267.g, Lus10031306.g, Lus10031338.g, Lus10031346.g, Lus10031366.g,
Lus10031372.g, Lus10031385.g, Lus10031398.g, Lus10031409.g, Lus10031417.g, Lus10031422.g, Lus10031462.g, Lus10031471.g, Lus10031491.g, Lus10031502.g, Lus10031518.g, Lus10031521.g, Lus10031529.g, Lus10031532.g, Lus10031537.g, Lus10031549.g, Lus10031559.g, Lus10031563.g, Lus10031573.g, Lus10031574.g, Lus10031666.g, Lus10031678.g, Lus10031679.g, Lus10031681.g, Lus10031703.g,
Lus10031722.g, Lus10031734.g, Lus10031735.g, Lus10031754.g, Lus10031769.g, Lus10031826.g, Lus10031828.g, Lus10031883.g, Lus10031885.g, Lus10031929.g, Lus10031939.g, Lus10031953.g, Lus10031957.g, Lus10031959.g, Lus10031995.g, Lus10032003.g, Lus10032041.g, Lus10032056.g, Lus10032057.g, Lus10032077.g, Lus10032115.g, Lus10032122.g, Lus10032123.g, Lus10032124.g, Lus10032128.g,
Lus10032155.g, Lus10032157.g, Lus10032170.g, Lus10032191.g, Lus10032193.g, Lus10032194.g, Lus10032201.g, Lus10032203.g, Lus10032206.g, Lus10032234.g, Lus10032262.g, Lus10032277.g, Lus10032288.g, Lus10032291.g, Lus10032297.g, Lus10032321.g, Lus10032341.g, Lus10032342.g, Lus10032343.g, Lus10032391.g, Lus10032481.g, Lus10032491.g, Lus10032505.g, Lus10032508.g, Lus10032509.g,
Lus10032516.g, Lus10032594.g, Lus10032603.g, Lus10032604.g, Lus10032607.g, Lus10032608.g, Lus10032612.g, Lus10032635.g, Lus10032643.g, Lus10032645.g, Lus10032657.g, Lus10032682.g, Lus10032728.g, Lus10032741.g, Lus10032753.g, Lus10032780.g, Lus10032796.g, Lus10032829.g, Lus10032888.g, Lus10032906.g, Lus10032925.g, Lus10032937.g, Lus10032972.g, Lus10033020.g, Lus10033033.g,
Lus10033048.g, Lus10033056.g, Lus10033060.g, Lus10033084.g, Lus10033117.g, Lus10033129.g, Lus10033146.g, Lus10033184.g, Lus10033215.g, Lus10033232.g, Lus10033242.g, Lus10033262.g, Lus10033293.g, Lus10033366.g, Lus10033380.g, Lus10033387.g, Lus10033432.g, Lus10033433.g, Lus10033445.g, Lus10033446.g, Lus10033478.g, Lus10033504.g, Lus10033509.g, Lus10033511.g, Lus10033558.g,
Lus10033573.g, Lus10033594.g, Lus10033647.g, Lus10033649.g, Lus10033683.g, Lus10033715.g, Lus10033748.g, Lus10033749.g, Lus10033799.g, Lus10033819.g, Lus10033913.g, Lus10033942.g, Lus10033965.g, Lus10033984.g, Lus10034001.g, Lus10034018.g, Lus10034065.g, Lus10034077.g, Lus10034083.g, Lus10034084.g, Lus10034091.g, Lus10034112.g, Lus10034119.g, Lus10034137.g, Lus10034154.g,
Lus10034172.g, Lus10034199.g, Lus10034202.g, Lus10034211.g, Lus10034217.g, Lus10034232.g, Lus10034240.g, Lus10034252.g, Lus10034253.g, Lus10034257.g, Lus10034312.g, Lus10034334.g, Lus10034346.g, Lus10034373.g, Lus10034397.g, Lus10034405.g, Lus10034417.g, Lus10034424.g, Lus10034551.g, Lus10034554.g, Lus10034564.g, Lus10034578.g, Lus10034587.g, Lus10034599.g, Lus10034606.g,
Lus10034628.g, Lus10034633.g, Lus10034642.g, Lus10034655.g, Lus10034658.g, Lus10034668.g, Lus10034675.g, Lus10034688.g, Lus10034694.g, Lus10034695.g, Lus10034700.g, Lus10034708.g, Lus10034710.g, Lus10034726.g, Lus10034748.g, Lus10034756.g, Lus10034804.g, Lus10034830.g, Lus10034834.g, Lus10034843.g, Lus10034844.g, Lus10034862.g, Lus10034881.g, Lus10034889.g, Lus10034908.g,
Lus10034947.g, Lus10034966.g, Lus10034967.g, Lus10034974.g, Lus10034975.g, Lus10035006.g, Lus10035056.g, Lus10035067.g, Lus10035093.g, Lus10035133.g, Lus10035148.g, Lus10035165.g, Lus10035174.g, Lus10035183.g, Lus10035184.g, Lus10035205.g, Lus10035207.g, Lus10035224.g, Lus10035247.g, Lus10035265.g, Lus10035273.g, Lus10035288.g, Lus10035315.g, Lus10035332.g, Lus10035333.g,
Lus10035337.g, Lus10035338.g, Lus10035339.g, Lus10035353.g, Lus10035359.g, Lus10035365.g, Lus10035387.g, Lus10035393.g, Lus10035411.g, Lus10035449.g, Lus10035470.g, Lus10035472.g, Lus10035512.g, Lus10035513.g, Lus10035521.g, Lus10035549.g, Lus10035559.g, Lus10035570.g, Lus10035609.g, Lus10035615.g, Lus10035618.g, Lus10035665.g, Lus10035686.g, Lus10035711.g, Lus10035722.g,
Lus10035758.g, Lus10035778.g, Lus10035829.g, Lus10035844.g, Lus10035876.g, Lus10035930.g, Lus10035965.g, Lus10035990.g, Lus10036032.g, Lus10036051.g, Lus10036052.g, Lus10036054.g, Lus10036116.g, Lus10036128.g, Lus10036174.g, Lus10036211.g, Lus10036286.g, Lus10036319.g, Lus10036331.g, Lus10036367.g, Lus10036390.g, Lus10036401.g, Lus10036441.g, Lus10036453.g, Lus10036458.g,
Lus10036462.g, Lus10036476.g, Lus10036498.g, Lus10036519.g, Lus10036531.g, Lus10036534.g, Lus10036544.g, Lus10036552.g, Lus10036556.g, Lus10036557.g, Lus10036564.g, Lus10036567.g, Lus10036569.g, Lus10036589.g, Lus10036596.g, Lus10036605.g, Lus10036645.g, Lus10036647.g, Lus10036655.g, Lus10036675.g, Lus10036682.g, Lus10036683.g, Lus10036694.g, Lus10036709.g, Lus10036743.g,
Lus10036745.g, Lus10036763.g, Lus10036766.g, Lus10036767.g, Lus10036788.g, Lus10036801.g, Lus10036826.g, Lus10036831.g, Lus10036839.g, Lus10036840.g, Lus10036863.g, Lus10036877.g, Lus10036879.g, Lus10036916.g, Lus10036953.g, Lus10036974.g, Lus10036996.g, Lus10037022.g, Lus10037023.g, Lus10037024.g, Lus10037030.g, Lus10037069.g, Lus10037115.g, Lus10037134.g, Lus10037164.g,
Lus10037175.g, Lus10037290.g, Lus10037297.g, Lus10037298.g, Lus10037308.g, Lus10037334.g, Lus10037354.g, Lus10037371.g, Lus10037396.g, Lus10037403.g, Lus10037448.g, Lus10037450.g, Lus10037468.g, Lus10037477.g, Lus10037479.g, Lus10037489.g, Lus10037501.g, Lus10037504.g, Lus10037544.g, Lus10037558.g, Lus10037580.g, Lus10037591.g, Lus10037596.g, Lus10037597.g, Lus10037611.g,
Lus10037622.g, Lus10037630.g, Lus10037636.g, Lus10037698.g, Lus10037708.g, Lus10037710.g, Lus10037735.g, Lus10037767.g, Lus10037778.g, Lus10037786.g, Lus10037838.g, Lus10037849.g, Lus10037879.g, Lus10037893.g, Lus10037901.g, Lus10037902.g, Lus10037904.g, Lus10037919.g, Lus10037932.g, Lus10037942.g, Lus10037947.g, Lus10038005.g, Lus10038076.g, Lus10038083.g, Lus10038087.g,
Lus10038147.g, Lus10038185.g, Lus10038200.g, Lus10038205.g, Lus10038206.g, Lus10038210.g, Lus10038217.g, Lus10038229.g, Lus10038235.g, Lus10038255.g, Lus10038256.g, Lus10038286.g, Lus10038350.g, Lus10038355.g, Lus10038364.g, Lus10038366.g, Lus10038379.g, Lus10038389.g, Lus10038399.g, Lus10038414.g, Lus10038424.g, Lus10038432.g, Lus10038440.g, Lus10038451.g, Lus10038459.g,
Lus10038497.g, Lus10038498.g, Lus10038506.g, Lus10038511.g, Lus10038543.g, Lus10038580.g, Lus10038581.g, Lus10038634.g, Lus10038665.g, Lus10038681.g, Lus10038682.g, Lus10038729.g, Lus10038758.g, Lus10038762.g, Lus10038781.g, Lus10038785.g, Lus10038812.g, Lus10038834.g, Lus10038836.g, Lus10038850.g, Lus10038861.g, Lus10038867.g, Lus10038882.g, Lus10038890.g, Lus10038906.g,
Lus10038908.g, Lus10038911.g, Lus10038913.g, Lus10038930.g, Lus10038940.g, Lus10038942.g, Lus10038945.g, Lus10038951.g, Lus10038963.g, Lus10038977.g, Lus10038994.g, Lus10038996.g, Lus10038997.g, Lus10039019.g, Lus10039074.g, Lus10039101.g, Lus10039156.g, Lus10039161.g, Lus10039162.g, Lus10039173.g, Lus10039203.g, Lus10039253.g, Lus10039263.g, Lus10039278.g, Lus10039298.g,
Lus10039299.g, Lus10039300.g, Lus10039349.g, Lus10039363.g, Lus10039402.g, Lus10039440.g, Lus10039471.g, Lus10039475.g, Lus10039525.g, Lus10039527.g, Lus10039537.g, Lus10039561.g, Lus10039568.g, Lus10039570.g, Lus10039587.g, Lus10039599.g, Lus10039635.g, Lus10039636.g, Lus10039658.g, Lus10039667.g, Lus10039670.g, Lus10039688.g, Lus10039717.g, Lus10039746.g, Lus10039752.g,
Lus10039755.g, Lus10039770.g, Lus10039784.g, Lus10039791.g, Lus10039793.g, Lus10039816.g, Lus10039825.g, Lus10039870.g, Lus10039875.g, Lus10039932.g, Lus10040007.g, Lus10040017.g, Lus10040030.g, Lus10040038.g, Lus10040049.g, Lus10040081.g, Lus10040100.g, Lus10040111.g, Lus10040123.g, Lus10040131.g, Lus10040161.g, Lus10040162.g, Lus10040176.g, Lus10040201.g, Lus10040219.g,
Lus10040255.g, Lus10040275.g, Lus10040281.g, Lus10040293.g, Lus10040343.g, Lus10040361.g, Lus10040388.g, Lus10040399.g, Lus10040418.g, Lus10040436.g, Lus10040439.g, Lus10040458.g, Lus10040461.g, Lus10040472.g, Lus10040484.g, Lus10040498.g, Lus10040508.g, Lus10040512.g, Lus10040574.g, Lus10040587.g, Lus10040629.g, Lus10040658.g, Lus10040659.g, Lus10040662.g, Lus10040663.g,
Lus10040678.g, Lus10040684.g, Lus10040685.g, Lus10040700.g, Lus10040757.g, Lus10040775.g, Lus10040780.g, Lus10040792.g, Lus10040801.g, Lus10040804.g, Lus10040821.g, Lus10040823.g, Lus10040847.g, Lus10040870.g, Lus10040872.g, Lus10040898.g, Lus10040900.g, Lus10040910.g, Lus10040913.g, Lus10040942.g, Lus10040944.g, Lus10040960.g, Lus10040970.g, Lus10040985.g, Lus10041020.g,
Lus10041022.g, Lus10041036.g, Lus10041039.g, Lus10041049.g, Lus10041079.g, Lus10041100.g, Lus10041101.g, Lus10041108.g, Lus10041116.g, Lus10041137.g, Lus10041204.g, Lus10041214.g, Lus10041216.g, Lus10041242.g, Lus10041262.g, Lus10041267.g, Lus10041291.g, Lus10041308.g, Lus10041317.g, Lus10041328.g, Lus10041332.g, Lus10041336.g, Lus10041347.g, Lus10041361.g, Lus10041377.g,
Lus10041384.g, Lus10041410.g, Lus10041419.g, Lus10041451.g, Lus10041511.g, Lus10041514.g, Lus10041517.g, Lus10041533.g, Lus10041554.g, Lus10041556.g, Lus10041575.g, Lus10041612.g, Lus10041617.g, Lus10041633.g, Lus10041635.g, Lus10041655.g, Lus10041673.g, Lus10041711.g, Lus10041718.g, Lus10041723.g, Lus10041725.g, Lus10041726.g, Lus10041727.g, Lus10041728.g, Lus10041746.g,
Lus10041750.g, Lus10041757.g, Lus10041780.g, Lus10041789.g, Lus10041791.g, Lus10041802.g, Lus10041811.g, Lus10041882.g, Lus10041883.g, Lus10041884.g, Lus10041914.g, Lus10041923.g, Lus10041924.g, Lus10041994.g, Lus10042004.g, Lus10042020.g, Lus10042030.g, Lus10042031.g, Lus10042065.g, Lus10042069.g, Lus10042071.g, Lus10042084.g, Lus10042110.g, Lus10042115.g, Lus10042160.g,
Lus10042168.g, Lus10042170.g, Lus10042176.g, Lus10042180.g, Lus10042183.g, Lus10042187.g, Lus10042189.g, Lus10042199.g, Lus10042214.g, Lus10042218.g, Lus10042227.g, Lus10042231.g, Lus10042258.g, Lus10042262.g, Lus10042268.g, Lus10042296.g, Lus10042327.g, Lus10042354.g, Lus10042367.g, Lus10042431.g, Lus10042467.g, Lus10042498.g, Lus10042507.g, Lus10042535.g, Lus10042536.g,
Lus10042556.g, Lus10042559.g, Lus10042572.g, Lus10042574.g, Lus10042575.g, Lus10042584.g, Lus10042589.g, Lus10042591.g, Lus10042621.g, Lus10042663.g, Lus10042681.g, Lus10042683.g, Lus10042702.g, Lus10042722.g, Lus10042797.g, Lus10042800.g, Lus10042873.g, Lus10042909.g, Lus10042986.g, Lus10043003.g, Lus10043024.g, Lus10043029.g, Lus10043033.g, Lus10043040.g, Lus10043042.g,
Lus10043095.g, Lus10043113.g, Lus10043129.g, Lus10043137.g, Lus10043142.g, Lus10043148.g, Lus10043155.g, Lus10043206.g, Lus10043219.g, Lus10043237.g, Lus10043238.g, Lus10043269.g, Lus10043288.g, Lus10043294.g, Lus10043295.g, Lus10043317.g, Lus10043336.g, Lus10043337.g, Lus10043342.g, Lus10043360.g, Lus10043377.g, Lus10043382.g, Lus10043384.g, Lus10043411.g, Lus10043427.g,
Lus10043447.g, Lus10043455.g, Lus10043484.g

Regulon: Lus10016815.g targets
